Ubiquinone biosynthesis in Stappia taiwanensis

Class: Cofactor biosynthesis. Proteins placed by automatic annotation (unreviewed entries).

Member: 4-hydroxybenzoate polyprenyltransferase (EC 2.5.1.39). Genes: ubiA (H1W37_10150, A0A838XNC6)
  all-trans-octaprenyl diphosphate + 4-hydroxybenzoate = 4-hydroxy-3-(all-trans-octaprenyl)benzoate + diphosphate [RHEA:27782]
Member: 2-methoxy-6-polyprenyl-1,4-benzoquinol methylase (EC 2.1.1.201); demethylmenaquinone methyltransferase (EC 2.1.1.163). Genes: ubiE (H1W37_17300, A0A838Y3I3)
  a 2-methoxy-6-(all-trans-polyprenyl)benzene-1,4-diol + S-adenosyl-L-methionine = a 5-methoxy-2-methyl-3-(all-trans-polyprenyl)benzene-1,4-diol + S-adenosyl-L-homocysteine + H(+) [RHEA:28286]
  a 2-demethylmenaquinol + S-adenosyl-L-methionine = a menaquinol + S-adenosyl-L-homocysteine + H(+) [RHEA:42640]
Member: 3-demethylubiquinol 3-O-methyltransferase (EC 2.1.1.64); 2-polyprenyl-6-hydroxyphenol methylase (EC 2.1.1.222). Genes: ubiG (H1W37_06805, A0A838XMK8)
  a 3-demethylubiquinol + S-adenosyl-L-methionine = a ubiquinol + S-adenosyl-L-homocysteine + H(+) [RHEA:44380]
  a 3-(all-trans-polyprenyl)benzene-1,2-diol + S-adenosyl-L-methionine = a 2-methoxy-6-(all-trans-polyprenyl)phenol + S-adenosyl-L-homocysteine + H(+) [RHEA:31411]
Other members. Genes: H1W37_14385 (A0A838XNK2), ubiB (H1W37_17295, A0A838XQ96), H1W37_15935 (A0A838XVV6), ubiV (H1W37_17000, A0A838XWG9), ubiU (H1W37_16995, A0A838Y3C3)
